Organism: Schrenkiella parvula
Source: MapMan bin assignment (PLAZA 5.0)

Genes assigned to this bin (1):
- Sp5g13810

MapMan bin: Cell cycle organisation > mitosis and meiosis > chromosome segregation > kinetochore proteins > NDC80 outer kinetochore complex > component SPC25
Identifier: 13.3.2.3.2.3
Parent bin: Cell cycle organisation > mitosis and meiosis > chromosome segregation > kinetochore proteins > NDC80 outer kinetochore complex
